# Integrated stress response (ISR) signaling pathway - Petaurus breviceps papuanus (sugar glider)
KEGG pathway pbrv04156
Organism: Petaurus breviceps papuanus (sugar glider) (Eukaryotes > Animals > Mammals > other Metatheria)
The steps and any description are KEGG's general ones. This genome's genes are matched to them by orthology.
Class: Cellular Processes > Cell growth and death

Genes
- 138144995: translation initiation factor 2 subunit 1 [K03237]
- EIF2S1 (138157005): translation initiation factor 2 subunit 1 [K03237]
- EIF2S2 (138153521): translation initiation factor 2 subunit 2 [K03238]
- EIF2B1 (138156288): translation initiation factor eIF-2B subunit alpha [K03239]
- EIF2B5 (138162284): translation initiation factor eIF-2B subunit epsilon [K03240]
- EIF2S3 (138144308): translation initiation factor 2 subunit 3 [K03242]
- EIF2B4 (138149142): translation initiation factor eIF-2B subunit delta [K03680]
- EIF2B2 (138164426): translation initiation factor eIF-2B subunit beta [K03754]
- HSPA9 (138174124): molecular chaperone DnaK [K04043]
- HSPD1 (138147590): chaperonin GroEL [K04077; EC 5.6.1.7]
- HSP90AB1 (138144537): molecular chaperone HtpG [K04079]
- 138152852: molecular chaperone HtpG [K04079]
- 138165724: molecular chaperone HtpG [K04079]
- HSP90AA1 (138173705): molecular chaperone HtpG [K04079]
- ATF4 (138173010): cyclic AMP-dependent transcription factor ATF-4 [K04374]
- DDIT3 (138155097): DNA damage-inducible transcript 3 [K04452]
- 138152027: tumor necrosis factor receptor superfamily member 10A/B [K04722]
- PPP1CB (138149157): serine/threonine-protein phosphatase PP1 catalytic subunit [K06269; EC 3.1.3.16]
- PPP1CC (138156390): serine/threonine-protein phosphatase PP1 catalytic subunit [K06269; EC 3.1.3.16]
- MTOR (138154328): (RefSeq) serine\/threonine-protein kinase mTOR [K07203; EC 2.7.11.1]
- RPTOR (138142955): regulatory associated protein of mTOR [K07204]
- CHAC2 (138148831): glutathione-specific gamma-glutamylcyclotransferase [K07232; EC 4.3.2.7]
- CHAC1 (138175407): glutathione-specific gamma-glutamylcyclotransferase [K07232; EC 4.3.2.7]
- MLST8 (138142123): target of rapamycin complex subunit LST8 [K08266]
- DDIT4 (138148433): DNA-damage-inducible transcript 4 [K08270]
- GABARAPL2 (138160868): GABA(A) receptor-associated protein [K08341]
- GABARAPL1 (138171933): GABA(A) receptor-associated protein [K08341]
- GABARAP (138173951): GABA(A) receptor-associated protein [K08341]
- LONP1 (138160199): ATP-dependent Lon protease [K08675; EC 3.4.21.53]
- EIF2AK3 (138171525): (RefSeq) eukaryotic translation initiation factor 2-alpha kinase 3 [K08860; EC 2.7.11.1]
- HSPA5 (138157190): endoplasmic reticulum chaperone BiP [K09490; EC 5.6.1.10]
- BBC3 (138161986): Bcl-2-binding component 3 [K10132]
- TELO2 (138177672): telomere length regulation protein [K11137]
- AKT1S1 (138173324): proline-rich AKT1 substrate 1 [K16184]
- EIF2AK1 (138158733): (RefSeq) eukaryotic translation initiation factor 2-alpha kinase 1 [K16194; EC 2.7.11.1]
- EIF2AK2 (138149196): (RefSeq) interferon-induced, double-stranded RNA-activated protein kinase isoform X1 [K16195; EC 2.7.11.1]
- EIF2AK4 (138175376): (RefSeq) eIF-2-alpha kinase GCN2 isoform X1 [K16196; EC 2.7.11.1]
- PPP1R15B (138151133): protein phosphatase 1 regulatory subunit 15B [K17558]
- TRIB3 (138150437): (RefSeq) tribbles homolog 3 [K19518]
- GRB10 (138157929): growth factor receptor-bound protein 10 [K20064]
- DEPTOR (138155901): DEP domain-containing mTOR-interacting protein [K20402]
- TTI1 (138142493): TELO2-interacting protein 1 [K20403]
- FGF21 (138173370): fibroblast growth factor 21 [K22429]
- 138148312: coiled-coil-helix-coiled-coil-helix domain-containing protein 2 [K22758]
- CHCHD2 (138162419): coiled-coil-helix-coiled-coil-helix domain-containing protein 2 [K22758]
- CHCHD10 (138167716): coiled-coil-helix-coiled-coil-helix domain-containing protein 10 [K22759]
- 138165304: metalloendopeptidase OMA1, mitochondrial-like isoform X1 [K23010; EC 3.4.24.-]
